One subsystem of EMBL GEMs Microbacterium paludicola CC3, a genome-scale metabolic model of Microbacterium paludicola CC3: 5 reactions and 7 genes.
The model file names no subsystems; reactions are grouped by the subsystem or pathway that their identifiers have in BiGG, VMH, KEGG or MetaCyc, so a group may be only a fragment of its pathway.

reaction | equation | compartment | EC | gene rule | PMID
Alanine racemase | L-Alanine <=> D-Alanine | cytosol | 5.1.1.1 | WP_071919133.1 | -
L-alanine transaminase | 2-Oxoglutarate + L-Alanine <=> L-Glutamate + Pyruvate | cytosol | 2.6.1.2 | WP_064956515.1 | -
Aspartate transaminase | 2-Oxoglutarate + L-Aspartate <=> L-Glutamate + Oxaloacetate | cytosol | 2.6.1.1 | WP_036304584.1 or WP_064955997.1 or WP_071919250.1 | -
L-aspartate oxidase | L-Aspartate + H2O + O2 => Hydrogen peroxide + Ammonium + Oxaloacetate | cytosol | 1.4.3.2 | WP_071919362.1 | -
L-aspartase | L-Aspartate => Fumarate + Ammonium | cytosol | 4.3.1.1 | WP_071919403.1 | -

Subsystem: Alanine and Aspartate Metabolism